One subsystem of EMBL GEMs Flavobacterium antarcticum DSM 19726, a genome-scale metabolic model of Flavobacterium antarcticum DSM 19726: 107 reactions and 87 genes.
The model file names no subsystems; reactions are grouped by the subsystem or pathway that their identifiers have in BiGG, VMH, KEGG or MetaCyc, so a group may be only a fragment of its pathway.

reaction | equation | compartment | EC | gene rule | PMID
4-aminobenzoate synthase | 4-amino-4-deoxychorismate -> 4-Aminobenzoate + H+ + Pyruvate | cytosol | 4.1.3.38 | WP_022829042.1 | -
Dihydropteroate synthase | 4-Aminobenzoate + 6-hydroxymethyl-dihydropterin pyrophosphate -> Dihydropteroate + Diphosphate | cytosol | 2.5.1.15 | WP_026718673.1 | -
Dihydrofolate synthase | ATP + Dihydropteroate + L-Glutamate -> ADP + 7,8-Dihydrofolate + H+ + Phosphate | cytosol | 6.3.2.17 | WP_022828260.1 or WP_026718673.1 | -
Dihydrofolate reductase | 7,8-Dihydrofolate + H+ + NADPH <-> NADP+ + 5,6,7,8-Tetrahydrofolate | cytosol | 1.5.1.3 | WP_022826597.1 | -
1-deoxy-D-xylulose 5-phosphate synthase | Glyceraldehyde 3-phosphate + H+ + Pyruvate -> CO2 + 1-deoxy-D-xylulose 5-phosphate | cytosol | 2.2.1.7 | WP_022828858.1 | -
Pyridoxine 5'-phosphate synthase | 1-deoxy-D-xylulose 5-phosphate + NAD+ + O-Phospho-4-hydroxy-L-threonine -> CO2 + H+ + 2 H2O + NADH + Pyridoxine 5'-phosphate + Phosphate | cytosol | - | WP_022828952.1 or (WP_022828952.1 and WP_026718820.1) | -
Pyridoxine 5'-phosphate oxidase | O2 + Pyridoxine 5'-phosphate -> Hydrogen peroxide + Pyridoxal 5'-phosphate | cytosol | 1.4.3.5 | WP_022828599.1 | -
D-alanine transaminase | D-Alanine + Pyridoxal 5'-phosphate -> Pyridoxamine 5'-phosphate + Pyruvate | cytosol | - | WP_022827059.1 | -
Hypothetical enyme | H2O + Pyridoxamine 5'-phosphate -> Phosphate + Pyridoxamine | cytosol | 3.1.3.74 | - | -
Pyridoxamine 5'-phosphate oxidase | H2O + O2 + Pyridoxamine 5'-phosphate -> Hydrogen peroxide + Ammonium + Pyridoxal 5'-phosphate | cytosol | 1.4.3.5 | WP_022828599.1 | -
Alanine transaminase | L-Alanine + Pyridoxal 5'-phosphate -> Pyridoxamine 5'-phosphate + Pyruvate | cytosol | - | WP_022827059.1 | -
Thiazole phosphate synthesis | ATP + Dehydroglycine + 1-deoxy-D-xylulose 5-phosphate + H+ + IscS with bound sulfur + NADPH -> 4-Methyl-5-(2-phosphoethyl)-thiazole + AMP + CO2 + 2 H2O + IscS sulfur acceptor protein + NADP+ + Diphosphate | cytosol | - | - | -
Thiamine-phosphate diphosphorylase | 2-Methyl-4-amino-5-hydroxymethylpyrimidine diphosphate + 4-Methyl-5-(2-phosphoethyl)-thiazole + H+ -> Diphosphate + Thiamin monophosphate | cytosol | 2.5.1.3 | WP_026718583.1 | -
Thiamine-phosphate kinase | ATP + Thiamin monophosphate -> ADP + Thiamine diphosphate | cytosol | 2.7.4.16 | WP_022827669.1 | -
2-oxoglutarate decarboxylase | 2-Oxoglutarate + H+ + Thiamine diphosphate -> CO2 + Succinate semialdehyde-thiamin diphosphate anion | cytosol | 4.1.1.71 | - | -
2-succinyl-6-hydroxy-2,4-cyclohexadiene 1-carboxylate synthase | Isochorismate + Succinate semialdehyde-thiamin diphosphate anion -> 2-Succinyl-6-hydroxy-2,4-cyclohexadiene-1-carboxylate + Pyruvate + Thiamine diphosphate | cytosol | - | WP_022828322.1 | -
O-succinylbenzoate-CoA synthase | 2-Succinyl-6-hydroxy-2,4-cyclohexadiene-1-carboxylate -> H2O + O-Succinylbenzoate | cytosol | 4.2.1.113 | WP_026718724.1 | -
O-succinylbenzoate-CoA ligase | ATP + CoA + O-Succinylbenzoate -> AMP + Diphosphate + O-Succinylbenzoyl-CoA | cytosol | 6.2.1.26 | WP_022827713.1 | -
Naphthoate synthase | O-Succinylbenzoyl-CoA -> CoA + 1,4-Dihydroxy-2-naphthoate | cytosol | 4.1.3.36 | WP_022828325.1 | -
1,4-dihydroxy-2-naphthoate octaprenyltransferase | 1,4-Dihydroxy-2-naphthoate + All-trans-Octaprenyl diphosphate -> 2-Demethylmenaquinone 8 + CO2 + H+ + Diphosphate | cytosol | - | WP_022828329.1 | -
S-adenosylmethione:2-demethylmenaquinone methyltransferase | 2-Demethylmenaquinone 8 + S-Adenosyl-L-methionine -> S-Adenosyl-L-homocysteine + H+ + Menaquinone 8 | cytosol | - | WP_022826705.1 | -
L-aspartate oxidase | L-Aspartate + Menaquinone 8 -> H+ + Iminoaspartate + Menaquinol 8 | cytosol | - | WP_022827299.1 | -
Quinolinate synthase | Dihydroxyacetone phosphate + Iminoaspartate -> 2 H2O + Phosphate + Quinolinate | cytosol | 2.5.1.72 | WP_022827298.1 | -
Nicotinate-nucleotide diphosphorylase (carboxylating) | 2 H+ + 5-Phospho-alpha-D-ribose 1-diphosphate + Quinolinate -> CO2 + Nicotinate D-ribonucleotide + Diphosphate | cytosol | 2.4.2.19 | WP_022828236.1 | -
1,4-dihydroxy-2-naphthoate octaprenyltransferase | 1,4-Dihydroxy-2-naphthoate + H+ + All-trans-Octaprenyl diphosphate -> 2-Demethylmenaquinol 8 + CO2 + Diphosphate | cytosol | 2.5.1.74 | WP_022828329.1 | -
S-adenosylmethione:2-demthylmenaquinole methyltransferase (menaquinone 8) | 2-Demethylmenaquinol 8 + S-Adenosyl-L-methionine -> S-Adenosyl-L-homocysteine + H+ + Menaquinol 8 | cytosol | 2.1.1.163 | WP_022826705.1 or WP_022828144.1 or WP_026718486.1 | -
ISC Cysteine desulfuration | L-Cysteine + IscS sulfur acceptor protein -> L-Alanine + IscS with bound sulfur | cytosol | - | WP_022828756.1 | -
4-amino-2-methyl-5-phosphomethylpyrimidine synthetase | 5-amino-1-(5-phospho-D-ribosyl)imidazole + H2O -> 4-Amino-2-methyl-5-phosphomethylpyrimidine + 2 Formate + 4 H+ | cytosol | - | WP_022827321.1 | -
Phosphomethylpyrimidine kinase | 4-Amino-2-methyl-5-phosphomethylpyrimidine + ATP -> 2-Methyl-4-amino-5-hydroxymethylpyrimidine diphosphate + ADP | cytosol | 2.7.4.7 | WP_022827319.1 | -
4-amino-2-methyl-5-phosphomethylpyrimidine synthetase | 5-amino-1-(5-phospho-D-ribosyl)imidazole + H2O + NAD+ -> 4-Amino-2-methyl-5-phosphomethylpyrimidine + 2 Formate + 3 H+ + NADH | cytosol | - | WP_022827321.1 | -
Aspartate 1-decarboxylase | L-Aspartate + H+ -> Beta-Alanine + CO2 | cytosol | 4.1.1.15 | WP_022827574.1 or WP_026718807.1 | -
Pantothenate synthase | Beta-Alanine + ATP + (R)-Pantoate -> AMP + H+ + (R)-Pantothenate + Diphosphate | cytosol | 6.3.2.1 | WP_022827573.1 | -
Pantothenate kinase | ATP + (R)-Pantothenate -> D-4'-Phosphopantothenate + ADP + H+ | cytosol | 2.7.1.33 | WP_022826971.1 or WP_026718484.1 | -
Phosphopantothenate-cysteine ligase | D-4'-Phosphopantothenate + CTP + L-Cysteine -> N-((R)-4-Phosphopantothenoyl)-L-cysteine + CMP + H+ + Diphosphate | cytosol | 6.3.2.5 | WP_022828217.1 | -
Phosphopantothenoylcysteine decarboxylase | N-((R)-4-Phosphopantothenoyl)-L-cysteine + H+ -> CO2 + Pantetheine 4'-phosphate | cytosol | 4.1.1.36 | WP_022828217.1 | -
Pantetheine-phosphate adenylyltransferase | ATP + H+ + Pantetheine 4'-phosphate -> Dephospho-CoA + Diphosphate | cytosol | 2.7.7.3 | WP_022826991.1 | -
Dephospho-CoA kinase | ATP + Dephospho-CoA -> ADP + CoA + H+ | cytosol | 2.7.1.24 | WP_051126935.1 | -
L-aspartate oxidase | L-Aspartate + Ubiquinone-8 -> H+ + Iminoaspartate + Ubiquinol-8 | cytosol | - | WP_022827299.1 | -
L-aspartate oxidase | L-Aspartate + Fumarate -> H+ + Iminoaspartate + Succinate | cytosol | 1.5.99 | WP_022827299.1 | -
L-aspartate oxidase | L-Aspartate + O2 -> H+ + Hydrogen peroxide + Iminoaspartate | cytosol | 1.4.3.16 | WP_022827299.1 | -
Biotin synthase (ala-L producing) | L-Cysteine + Dethiobiotin -> L-Alanine + Biotin + 2 H+ | cytosol | - | WP_022828970.1 | -
Biotin synthase | Dethiobiotin + 2 Sulfur <-> Biotin + Hydrogen sulfide | cytosol | 2.8.1.6 | - | -
Biotin synthase | S-Adenosyl-L-methionine + Dethiobiotin + Sulfur -> Biotin + 5'-Deoxyadenosine + H+ + L-Methionine | cytosol | 2.8.1.6 | WP_022828970.1 | -
5'-deoxyadenosine nuclosidase | 5'-Deoxyadenosine + H2O -> 5'-deoxyribose + Adenine | cytosol | - | - | -
3,4-Dihydroxy-2-butanone-4-phosphate synthase | D-Ribulose 5-phosphate -> 3,4-dihydroxy-2-butanone 4-phosphate + Formate + H+ | cytosol | 4.1.99.12 | WP_022827945.1 | -
Riboflavin synthase | 4-(1-D-Ribitylamino)-5-aminouracil + 3,4-dihydroxy-2-butanone 4-phosphate -> 6,7-Dimethyl-8-(1-D-ribityl)lumazine + 2 H2O + Phosphate | cytosol | 2.5.1.78 | WP_022826953.1 or WP_022828953.1 or (WP_022826953.1 and WP_022828953.1) | -
Riboflavin synthase | 2 6,7-Dimethyl-8-(1-D-ribityl)lumazine -> 4-(1-D-Ribitylamino)-5-aminouracil + Riboflavin | cytosol | 2.5.1.9 | WP_022826953.1 or WP_022828953.1 or (WP_022826953.1 and WP_022828953.1) | -
Riboflavin kinase | ATP + Riboflavin -> ADP + FMN + H+ | cytosol | 2.7.1.26 | WP_022828967.1 | -
FMN adenylyltransferase | ATP + FMN + H+ -> FAD + Diphosphate | cytosol | 2.7.7.2 | WP_022828967.1 | -
FMN reductase | FMN + H+ + NADH -> Reduced FMN + NAD+ | cytosol | 1.5.1.42 | WP_022827307.1 | -
Erythrose 4-phosphate dehydrogenase | D-Erythrose 4-phosphate + H2O + NAD+ <-> 4-Phospho-D-erythronate + 2 H+ + NADH | cytosol | 1.2.1.72 | WP_022826942.1 or WP_022827082.1 | -
Erythronate 4-phosphate (4per) dehydrogenase | 4-Phospho-D-erythronate + NAD+ <-> H+ + NADH + 2-Oxo-3-hydroxy-4-phosphobutanoate | cytosol | 1.1.1.290 | WP_022827611.1 | -
O-Phospho-4-hydroxy-L-threonine:2-oxoglutarate aminotransferase | L-Glutamate + 2-Oxo-3-hydroxy-4-phosphobutanoate <-> 2-Oxoglutarate + O-Phospho-4-hydroxy-L-threonine | cytosol | 2.6.1.52 | WP_022827244.1 | -
GDP diphosphokinase | ATP + GDP -> AMP + H+ + Guanosine 3',5'-bis(diphosphate) | cytosol | 2.7.6.5 | WP_022828800.1 | -
Guanosine-3',5'-bis(diphosphate) 3'-diphosphatase | H2O + Guanosine 3',5'-bis(diphosphate) -> GDP + Diphosphate | cytosol | 3.1.7.2 | WP_022828749.1 | -
Glutathione oxidoreductase | Oxidized glutathione + H+ + NADPH <-> 2 Reduced glutathione + NADP+ | cytosol | 1.8.1.7 | - | -
Glutathione hydralase (periplasmic) | Reduced glutathione + H2O -> Cys-Gly + L-Glutamate | periplasm | 3.4.19, 3.4.19.13 | WP_022827613.1 | -
GTP cyclohydrolase I | GTP + H2O -> 2-Amino-4-hydroxy-6-(erythro-1,2,3-trihydroxypropyl)dihydropteridine triphosphate + Formate + H+ | cytosol | 3.5.4.16 | WP_022828546.1 | -
Dihydroneopterin triphosphate pyrophosphatase | 2-Amino-4-hydroxy-6-(erythro-1,2,3-trihydroxypropyl)dihydropteridine triphosphate + H2O -> Dihydroneopterin monophosphate + H+ + Diphosphate | cytosol | 3.6.1.67 | WP_022828747.1 or WP_022829059.1 | -
Dihydroneopterin monophosphate dephosphorylase | Dihydroneopterin monophosphate + H2O -> Dihydroneopterin + Phosphate | cytosol | 3.6.1.- | WP_022828747.1 or WP_022829059.1 | -
Dihydroneopterin aldolase reversible | Dihydroneopterin <-> 6-hydroxymethyl dihydropterin + Glycolaldehyde | cytosol | 4.1.2.25 | WP_022827170.1 or WP_022827814.1 | -
6-hydroxymethyl-dihydropterin pyrophosphokinase | 6-hydroxymethyl dihydropterin + ATP -> 6-hydroxymethyl-dihydropterin pyrophosphate + AMP + H+ | cytosol | 2.7.6.3 | - | -
GTP cyclohydrolase II (25drapp) | GTP + 3 H2O -> 2,5-Diamino-6-(ribosylamino)-4-(3H)-pyrimidinone 5'-phosphate + Formate + 2 H+ + Diphosphate | cytosol | 3.5.4.25 | WP_022827945.1 | -
Diaminohydroxyphosphoribosylaminopryrimidine deaminase (25drapp) | 2,5-Diamino-6-(ribosylamino)-4-(3H)-pyrimidinone 5'-phosphate + H+ + H2O -> 5-Amino-6-(5'-phosphoribosylamino)uracil + Ammonium | cytosol | 3.5.4.26 | WP_022829033.1 | -
5-amino-6-(5-phosphoribosylamino)uracil reductase | 5-Amino-6-(5'-phosphoribosylamino)uracil + H+ + NADPH -> 5-Amino-6-(5'-phosphoribitylamino)uracil + NADP+ | cytosol | 1.1.1.193 | WP_022829033.1 or (WP_022826953.1 and WP_022828953.1) | -
Pyrimidine phosphatase | 5-Amino-6-(5'-phosphoribitylamino)uracil + H2O -> 4-(1-D-Ribitylamino)-5-aminouracil + Phosphate | cytosol | 3.1.3.- | WP_022826953.1 and WP_022828953.1 | -
GTP diphosphokinase | ATP + GTP -> AMP + Guanosine 3'-diphosphate 5'-triphosphate + H+ | cytosol | 2.7.6.5 | WP_022828800.1 | -
Guanosine 3'-diphosphate 5'-triphosphate 3'-diphosphatase | Guanosine 3'-diphosphate 5'-triphosphate + H2O -> GTP + Diphosphate | cytosol | 3.1.7.2 | WP_022828749.1 | -
Hydroxymethylpyrimidine kinase (ATP) | 4-Amino-5-hydroxymethyl-2-methylpyrimidine + ATP -> 4-Amino-2-methyl-5-phosphomethylpyrimidine + ADP + H+ | cytosol | 2.7.1.49 | WP_022827319.1 | -
Isochorismate synthase | Chorismate <-> Isochorismate | cytosol | 5.4.4.2 | WP_022828707.1 | -
Isopentenyl-diphosphate D-isomerase | Isopentenyl diphosphate <-> Dimethylallyl diphosphate | cytosol | 5.3.3.2 | WP_022826875.1 | -
Dimethylallyltranstransferase | Dimethylallyl diphosphate + Isopentenyl diphosphate -> Geranyl diphosphate + Diphosphate | cytosol | 2.5.1.1 | WP_022826724.1 or WP_022827590.1 | -
Geranyltranstransferase | Geranyl diphosphate + Isopentenyl diphosphate -> Farnesyl diphosphate + Diphosphate | cytosol | 2.5.1.10 | WP_022826724.1 or WP_022827590.1 | -
Heme O synthase | Farnesyl diphosphate + H2O + Protoheme -> Heme O + Diphosphate | cytosol | 2.5.1.- | WP_022826576.1 | -
Octaprenyl pyrophosphate synthase | Farnesyl diphosphate + 5 Isopentenyl diphosphate -> All-trans-Octaprenyl diphosphate + 5 Diphosphate | cytosol | 2.5.1.90 | WP_022826724.1 | -
Undecaprenyl diphosphate synthase | Farnesyl diphosphate + 8 Isopentenyl diphosphate -> 8 Diphosphate + Undecaprenyl diphosphate | cytosol | 2.5.1, 2.5.1.31, 2.5.1. | WP_026718821.1 | -
Lipoyl(octanoyl) transferase | H+ + Octanoyl-ACP (n-C8:0ACP) -> Acyl carrier protein + Octanoate (protein bound) | cytosol | - | WP_022826843.1 | -
Lipoate synthase | [4Fe-4S] iron-sulfur cluster + 2 S-Adenosyl-L-methionine + H+ + NAD+ + Octanoate (protein bound) -> [2Fe-2S] iron-sulfur cluster + 2 5'-Deoxyadenosine + 2 Fe2+ + Lipoate (protein bound) + 2 L-Methionine + NADH | cytosol | - | WP_022826943.1 | -
Biotin synthase | [2Fe-2S] iron-sulfur cluster + S-Adenosyl-L-methionine + Dethiobiotin -> [2Fe-1S] desulfurated iron-sulfur cluster + Biotin + 5'-Deoxyadenosine + H+ + L-Methionine | cytosol | - | WP_022828970.1 | -
SUF [2Fe-2S] regeneration | [2Fe-1S] desulfurated iron-sulfur cluster + ATP + H2O + SufBCD scaffold complex + SufSE with bound sulfur -> ADP + 5 H+ + Phosphate + SufBCD with bound [2Fe-2S] cluster + SufSE sulfur acceptor complex | cytosol | - | WP_022827842.1 and WP_022827844.1 and WP_022827845.1 and WP_022827851.1 and WP_022827853.1 | -
SUF [2Fe-2S] Synthesis II | ATP + FADH2 + 2 Fe2+ + H2O + SufBCD with bound [2Fe-2S] cluster + 2 SufSE with bound sulfur -> ADP + FAD + 7 H+ + Phosphate + SufBCD with two bound [2Fe-2S] clusters + 2 SufSE sulfur acceptor complex | cytosol | - | - | -
SUF [4Fe-4S] Reduction | FADH2 + 2 H+ + SufBCD with two bound [2Fe-2S] clusters -> FAD + SufBCD with bound [4Fe-4S] cluster | cytosol | - | WP_022827842.1 and WP_022827844.1 and WP_022827845.1 | -
SUF [4Fe-4S] Transfer | 4 H+ + SufBCD with bound [4Fe-4S] cluster -> [4Fe-4S] iron-sulfur cluster + SufBCD scaffold complex | cytosol | - | - | -
Iron-sulfur cluster damage (peroxide, spontaneous) | 2 [4Fe-4S] iron-sulfur cluster + 2 H+ + Hydrogen peroxide -> 2 [3Fe-4S] damaged iron-sulfur cluster + 2 Fe3+ + 2 H2O | cytosol | - | none (spontaneous) | -
Iron-sulfur cluster repair | [3Fe-4S] damaged iron-sulfur cluster + Fe2+ -> [4Fe-4S] iron-sulfur cluster | cytosol | - | WP_022827363.1 | -
SUF Cysteine desulfuration | L-Cysteine + SufSE sulfur acceptor complex -> L-Alanine + SufSE with bound sulfur | cytosol | - | WP_022827851.1 and WP_022827853.1 | -
Ferrochelatase | Fe2+ + Protoporphyrin -> 2 H+ + Protoheme | cytosol | 4.99.1.1 | WP_022827692.1 | -
3-methyl-2-oxobutanoate hydroxymethyltransferase | 3-Methyl-2-oxobutanoate + H2O + 5,10-Methylenetetrahydrofolate -> 2-Dehydropantoate + 5,6,7,8-Tetrahydrofolate | cytosol | 2.1.2.11 | WP_022828686.1 | -
2-dehydropantoate 2-reductase | 2-Dehydropantoate + H+ + NADPH -> NADP+ + (R)-Pantoate | cytosol | 1.1.1.169 | - | -
NAD diphosphatase | H2O + NAD+ -> AMP + 2 H+ + NMN | cytosol | 3.6.1.9 | WP_022828226.1 | -
Nicotinamide-nucleotide adenylyltransferase | ATP + H+ + NMN -> NAD+ + Diphosphate | cytosol | 2.7.7.18 | WP_026718625.1 | -
NAD kinase | ATP + NAD+ -> ADP + H+ + NADP+ | cytosol | 2.7.1.23 | WP_022829131.1 | -
NAD synthase (nh3) | ATP + Deamino-NAD+ + Ammonium -> AMP + H+ + NAD+ + Diphosphate | cytosol | 6.3.1.5 | WP_022826732.1 or WP_022828578.1 | -
Nmn hydrolysis | H2O + NMN -> Phosphate + N Ribosylnicotinamide C11H15N2O5 | extracellular space | 3.1.3.5 | WP_022826876.1 | -
Nicotinamidase | H2O + Nicotinamide -> Nicotinate + Ammonium | cytosol | 3.5.1.19 | - | -
Pyridoxal kinase | ATP + Pyridoxal -> ADP + H+ + Pyridoxal 5'-phosphate | cytosol | 2.7.1.35 | - | -
Tyrosine lyase | S-Adenosyl-L-methionine + NADPH + L-Tyrosine -> P-Cresol + 5'-Deoxyadenosine + Dehydroglycine + H+ + L-Methionine + NADP+ | cytosol | 4.1.99.19 | - | -
Coproporphyrinogen oxidase (O2 required) | Coproporphyrinogen III + 2 H+ + O2 -> 2 CO2 + 2 H2O + Protoporphyrinogen IX | cytosol | 1.3.3.3 | WP_022827620.1 or WP_026718606.1 | -
Protoporphyrinogen oxidase (aerobic) | 1.5 O2 + Protoporphyrinogen IX -> 3 H2O + Protoporphyrin | cytosol | 1.3.3.4 | WP_022827283.1 or WP_022827690.1 or WP_022829031.1 | -
Oxygen Independent coproporphyrinogen-III oxidase | 2 S-Adenosyl-L-methionine + Coproporphyrinogen III -> 2 CO2 + 2 5'-Deoxyadenosine + 2 L-Methionine + Protoporphyrinogen IX | cytosol | 1.3.99.22 | WP_022828737.1 | -
Glutamate-1-semialdehyde aminotransferase | L-Glutamate 1-semialdehyde <-> 5-Amino-4-oxopentanoate | cytosol | 5.4.3.8 | WP_022826836.1 | -
Porphobilinogen synthase | 2 5-Amino-4-oxopentanoate -> H+ + 2 H2O + Porphobilinogen | cytosol | 4.2.1.24 | WP_022827619.1 | -
Hydroxymethylbilane synthase | H2O + 4 Porphobilinogen -> Hydroxymethylbilane + 4 Ammonium | cytosol | 4.3.1.8 | WP_022827695.1 | -
Uroporphyrinogen-III synthase | Hydroxymethylbilane -> H2O + Uroporphyrinogen III | cytosol | 4.2.1.75 | WP_026718637.1 | -
Uroporphyrinogen decarboxylase (uroporphyrinogen III) | 4 H+ + Uroporphyrinogen III -> 4 CO2 + Coproporphyrinogen III | cytosol | 4.1.1.37 | WP_022827699.1 | -
Glutamyl-tRNA reductase | L-Glutamyl-tRNA(Glu) + H+ + NADPH -> L-Glutamate 1-semialdehyde + NADP+ + TRNA (Glu) | cytosol | 1.2.1.70 | WP_026718636.1 | -
Glutamyl-tRNA synthetase | ATP + L-Glutamate + TRNA (Glu) -> AMP + L-Glutamyl-tRNA(Glu) + Diphosphate | cytosol | 6.1.1.24 | WP_022827818.1 | -

Subsystem: Cofactor and Prosthetic Group Biosynthesis